Organism: Mus musculus (translated from human by orthology)

Regulation collected from pathway and interaction resources:
- Map3k4 (Mitogen-activated protein kinase kinase kinase 4) acts on [this gene product] [HINT, HPRD, InnateDB, IntAct, Lit-BM-17, PhosphoPoint, SPIKE, Wang; PMID 12052864, 16256071, 33961781, 9827804, 14743220, 17145710]
- Cdk1 (Cyclin-dependent kinase 1) acts on [this gene product] [DIP, HINT, HPRD, PhosphoPoint; PMID 10973963, 12124778, 27626412]
- Signalling regulators without a cited paper, each activates [this gene product]: Il12a, Il12b, Il12rb1, Il12rb2, Il18, Il18r1, Il18rap, Jak2, Tp53, Tyk2 [Wang]
- Nr1i2 (Nuclear receptor subfamily 1 group I member 2) induces transcription of [this gene product] [ExTRI, HTRI, HTRIdb, DoRothEA confidence D; PMID 19129222, 21127053]
- Smad2 (SMAD family member 2) induces transcription of [this gene product] [ExTRI, NTNU.Curated; PMID 12933797, 14630914]
- Smad3 (SMAD family member 3) induces transcription of [this gene product] [ExTRI, GEREDB, NTNU.Curated, RegNetwork, TRED, DoRothEA confidence D; PMID 12933797, 14630914]
- Smad4 (SMAD family member 4) induces transcription of [this gene product] [ExTRI, GEREDB, NTNU.Curated, ReMap, RegNetwork, TRED, DoRothEA confidence B; PMID 12933797, 14630914]
- Creb1 (Cyclic AMP-responsive element-binding protein 1) induces transcription of [this gene product] [ExTRI, NTNU.Curated; PMID 22607375]
- Egr1 (Early growth response protein 1) induces transcription of [this gene product] [ARACNe-GTEx, ENCODE-proximal, ExTRI, NTNU.Curated, PAZAR, ReMap, DoRothEA confidence B; PMID 15616591]
- Epas1 (Endothelial PAS domain-containing protein 1) regulates transcription of [this gene product] [PAZAR; PMID 20061373]
- Ppara (Peroxisome proliferator-activated receptor alpha) induces transcription of [this gene product] [ExTRI, NTNU.Curated, RegNetwork, TRED, DoRothEA confidence D; PMID 23939942]
- Rela (Transcription factor p65) induces transcription of [this gene product] [ARACNe-GTEx, ExTRI, KEGG, NTNU.Curated, ReMap, DoRothEA confidence B; PMID 12162804]
- Sox2 induces transcription of [this gene product] [Pavlidis2021; PMID 25825708]
- Transcription factors without a cited paper, each induces transcription of [this gene product]: Tp53 [KEGG-MEDICUS]
- Binding partners, no direction known: Cnot9 [HINT, HuRI; PMID 33961781]; Gadd45gip1 [HPRD, SPIKE; PMID 12716909]; Map2k7 [HINT, HPRD, IntAct; PMID 14743220, 25314077]

Target: Gadd45b
Identifier: P22339
Protein name: Growth arrest and DNA damage-inducible protein GADD45 beta